Betaine biosynthesis via choline pathway in Roseibium suaedae

Class: Amine and polyamine biosynthesis. Proteins placed by automatic annotation (unreviewed entries).

Sub-pathway: betaine from betaine aldehyde
Step 1 of 1: betaine-aldehyde dehydrogenase (EC 1.2.1.8); choline dehydrogenase (EC 1.1.99.1). Genes: betA (SAMN05444272_0489, A0A1M7AAZ1)
  betaine aldehyde + NAD(+) + H2O = glycine betaine + NADH + 2 H(+) [RHEA:15305]
  choline + A = betaine aldehyde + AH2 [RHEA:17433]
Step 1 of 1: betaine-aldehyde dehydrogenase (EC 1.2.1.8). Genes: betB (SAMN05444272_0488, A0A1M7AAW0)
  betaine aldehyde + NAD(+) + H2O = glycine betaine + NADH + 2 H(+) [RHEA:15305]
  betaine aldehyde + NADP(+) + H2O = glycine betaine + NADPH + 2 H(+) [RHEA:30067]

Not placed at a step:
Other members. Genes: betI (SAMN05444272_0490, A0A1M7ABL5)
